Organism: Robbsia andropogonis. Proteins placed by automatic annotation (unreviewed entries).

Other members. Genes: WM40_25295 (A0A0F5JUV3)

Pathway: hopanoid biosynthesis (secondary metabolite biosynthesis) in Robbsia andropogonis.
